Organism: Marilutibacter penaei. Proteins placed by automatic annotation (unreviewed entries).

Sub-pathway: lipid IV(A) from (3R)-3-hydroxytetradecanoyl-[acyl-carrier-protein] and UDP-N-acetyl-alpha-D-glucosamine
Step 1 of 6: acyl-[acyl-carrier-protein]--UDP-N-acetylglucosamine O-acyltransferase (EC 2.3.1.129). Genes: lpxA (H4F99_12950, A0A7W3YFL4)
  a (3R)-hydroxyacyl-[ACP] + UDP-N-acetyl-alpha-D-glucosamine = a UDP-3-O-[(3R)-3-hydroxyacyl]-N-acetyl-alpha-D-glucosamine + holo-[ACP] [RHEA:67812]
Step 2 of 6: UDP-3-O-acyl-N-acetylglucosamine deacetylase (EC 3.5.1.108). Genes: lpxC (H4F99_08875, A0A7W3U4V7)
  a UDP-3-O-[(3R)-3-hydroxyacyl]-N-acetyl-alpha-D-glucosamine + H2O = a UDP-3-O-[(3R)-3-hydroxyacyl]-alpha-D-glucosamine + acetate [RHEA:67816]
Step 4 of 6: UDP-2,3-diacylglucosamine diphosphatase (EC 3.6.1.54). Genes: lpxH (H4F99_13430, A0A7W3U6A4)
  UDP-2-N,3-O-bis[(3R)-3-hydroxytetradecanoyl]-alpha-D-glucosamine + H2O = 2-N,3-O-bis[(3R)-3-hydroxytetradecanoyl]-alpha-D-glucosaminyl 1-phosphate + UMP + 2 H(+) [RHEA:25213]
Step 6 of 6: tetraacyldisaccharide 4'-kinase (EC 2.7.1.130). Genes: lpxK (H4F99_11910, A0A7W3U573)
  a lipid A disaccharide + ATP = a lipid IVA + ADP + H(+) [RHEA:67840]

Pathway: lipid IV(A) biosynthesis (glycolipid biosynthesis) in Marilutibacter penaei.
